A KEGG organism pathway
Organism: Cohnella cholangitidis (Prokaryotes > Bacteria > Bacilli > Cohnella)
Projected from a reference pathway through KEGG orthologs, so not all of it need apply to this organism.
Only part of this genome's gene assignments is listed here.

[Reaction sequence 1 (genes listed for only part of it)]
(1) Phosphatidate => CDP-diacylglycerol. Reaction R01799.
(2) CDP-diacylglycerol => Phosphatidylserine. CDP-diacylglycerol + L-Serine <=> CMP + Phosphatidylserine (R01800, EC 2.7.8.8). Catalysed by CDP-diacylglycerol---serine O-phosphatidyltransferase: pssA (FPL14_10700).
(3) Phosphatidylserine => Phosphatidylethanolamine. Phosphatidylserine <=> Phosphatidylethanolamine + CO2 (R02055, EC 4.1.1.65). Catalysed by phosphatidylserine decarboxylase: psd (FPL14_06070).

[Further reactions]
1,2-Diacyl-sn-glycerol => Phosphatidate. ATP + 1,2-Diacyl-sn-glycerol <=> ADP + Phosphatidate (R02240, EC 2.7.1.107). Catalysed by diacylglycerol kinase (ATP): FPL14_09060.
Glycerone phosphate => sn-Glycerol 1-phosphate. sn-Glycerol 1-phosphate + NAD+ <=> Glycerone phosphate + NADH + H+ (R05679, EC 1.1.1.261). Catalysed by glycerol-1-phosphate dehydrogenase [NAD(P)+]: FPL14_12170.
Glycerone phosphate => sn-Glycerol 1-phosphate. sn-Glycerol 1-phosphate + NADP+ <=> Glycerone phosphate + NADPH + H+ (R05680, EC 1.1.1.261). Catalysed by glycerol-1-phosphate dehydrogenase [NAD(P)+]: FPL14_12170.
sn-Glycerol 3-phosphate => 1-Acyl-sn-glycerol 3-phosphate. Acyl phosphate + sn-Glycerol 3-phosphate <=> 1-Acyl-sn-glycerol 3-phosphate + Orthophosphate (R12241, EC 2.3.1.275). Catalysed by acyl phosphate:glycerol-3-phosphate acyltransferase: plsY (FPL14_26730).
CDP-diacylglycerol => Phosphatidylglycerophosphate. CDP-diacylglycerol + sn-Glycerol 3-phosphate <=> CMP + Phosphatidylglycerophosphate (R01801, EC 2.7.8.5). Catalysed by CDP-diacylglycerol---glycerol-3-phosphate 3-phosphatidyltransferase: pgsA (FPL14_01960).
CDP-diacylglycerol + Phosphatidylglycerol => Cardiolipin. Phosphatidylglycerol + CDP-diacylglycerol <=> Cardiolipin + CMP (R02030, EC 2.7.8.41). Catalysed by cardiolipin synthase (CMP-forming): FPL14_11460.
Phosphatidylglycerol => Cardiolipin. 2 Phosphatidylglycerol <=> Cardiolipin + Glycerol (R07390, EC 2.7.8.-). Catalysed by cardiolipin synthase A/B: cls (FPL14_09930), cls (FPL14_20210).

Name of this pathway: Glycerophospholipid metabolism - Cohnella cholangitidis
KEGG pathway cchl00564
Class: Metabolism > Lipid metabolism

[Modules complete in this genome]
Phosphatidylethanolamine (PE) biosynthesis, PA => PS => PE (M00093)
